A KEGG organism pathway
Organism: Enterococcus casseliflavus (Prokaryotes > Bacteria > Bacilli > Enterococcus)
Derived from the reference map by orthology, which does not show that the pathway is active here.

## Genes
- ECBG_02860: glycosyl transferase, group 4 family protein [K02851; EC 2.7.8.33, 2.7.8.35]
- ECBG_00160: poly-beta-1,6 N-acetyl-D-glucosamine synthase [K11936; EC 2.4.1.-]
- ECBG_01174: serine O-acetyltransferase [K00640; EC 2.3.1.30]

Name of this pathway: Exopolysaccharide biosynthesis - Enterococcus casseliflavus
KEGG pathway ecas00543
Class: Metabolism > Glycan biosynthesis and metabolism
